# Pappa
Organism: Mus musculus (translated from human by orthology)
Identifier: Q8R4K8
Protein name: Pappalysin-1

Regulation collected from pathway and interaction resources:
Signalling regulators without a cited paper, each inhibits Pappa: Ifng [Wang]
Signalling regulators without a cited paper, each activates Pappa: Tnf [Wang]
Ar (Androgen receptor) regulates transcription of Pappa [HTRIdb; PMID 20610535]
Binding partners, no direction known: Atf7ip [HPRD, SPIKE; PMID 15231748]; Pappa [HINT, HPRD; PMID 10913121, 36127359, 36257932, 36550107]; Prg2 [BioGRID, HINT, HPRD; PMID 10913121, 12421832, 7685339, 36550107]; Skil [HPRD, SPIKE; PMID 15231748]; Smad2 [HPRD, SPIKE; PMID 15231748]; Smad3 [HPRD, SPIKE; PMID 15231748]; Smad9 [HPRD, SPIKE; PMID 15231748]